[NiFe] hydrogenase maturation in Thermogemmatispora tikiterensis

Class: Protein modification. Proteins placed by automatic annotation (unreviewed entries).

Member. Genes: A4R35_12775 (A0A328VLD1)
  C-terminal L-cysteinyl-[HypE protein] + carbamoyl phosphate + ATP + H2O = C-terminal S-carboxamide-L-cysteinyl-[HypE protein] + AMP + phosphate + diphosphate + H(+) [RHEA:55636]
